tRNA modification in Sodaliphilus pleomorphus Oil-RF-744-WCA-WT-10

Genome GCF_009676955.1 (Bacteroidota); 34 of 67 orthologous groups present.

- DusA, tRNA-dihydrouridine synthase (COG0042; EC 1.3.1.91): GF423_RS05135 (WP_154327342.1, 325 aa), GF423_RS13920 (WP_206113291.1, 312 aa)
  (1) 5,6-dihydrouridine(20) in tRNA + NADP(+) = uridine(20) in tRNA + NADPH + H(+). (2) 5,6-dihydrouridine(20) in tRNA + NAD(+) = uridine(20) in tRNA + NADH + H(+)
- MiaA, tRNA A37 N6-isopentenylltransferase MiaA (COG0324; EC 2.5.1.75): GF423_RS02655 (WP_154326919.1, 303 aa), GF423_RS09675 (WP_154329028.1, 303 aa)
  adenosine(37) in tRNA + dimethylallyl diphosphate = N(6)-dimethylallyladenosine(37) in tRNA + diphosphate
- MiaB, tRNA A37 methylthiotransferase MiaB (COG0621; EC 2.8.4.3): GF423_RS04805 (WP_154327281.1, 437 aa), GF423_RS04860 (WP_154327291.1, 455 aa), GF423_RS13545 (WP_154328855.1, 432 aa)
  N(6)-dimethylallyladenosine(37) in tRNA + (sulfur carrier)-SH + AH2 + 2 S-adenosyl-L-methionine = 2-methylsulfanyl-N(6)-dimethylallyladenosine(37) in tRNA + (sulfur carrier)-H + 5'-deoxyadenosine + L-methionine + A + S-adenosyl-L-homocysteine + 2 H(+)
- TsaB, tRNA A37 threonylcarbamoyladenosine modification protein TsaB (COG1214): GF423_RS00790 (WP_154326553.1, 231 aa)
- TsaC, tRNA A37 threonylcarbamoyladenosine synthetase subunit TsaC/SUA5/YrdC (COG0009; EC 2.7.7.87): GF423_RS00735 (WP_154326542.1, 202 aa), GF423_RS02865 (WP_154326957.1, 186 aa)
  L-threonine + hydrogencarbonate + ATP = L-threonylcarbamoyladenylate + diphosphate + H2O
- TsaD, tRNA A37 threonylcarbamoyltransferase TsaD (COG0533; EC 2.3.1.234): GF423_RS13480 (WP_154328843.1, 338 aa)
  L-threonylcarbamoyladenylate + adenosine(37) in tRNA = N(6)-L-threonylcarbamoyladenosine(37) in tRNA + AMP + H(+)
- TsaE, tRNA A37 threonylcarbamoyladenosine biosynthesis protein TsaE (COG0802): GF423_RS05515 (WP_206113426.1, 149 aa)
- TcdA, tRNA A37 threonylcarbamoyladenosine dehydratase (COG1179): GF423_RS05950 (WP_154327491.1, 295 aa)
- TrmB, tRNA G46 N7-methylase TrmB (COG0220; EC 2.1.1.33): GF423_RS10610 (WP_154328331.1, 261 aa)
  guanosine(46) in tRNA + S-adenosyl-L-methionine = N(7)-methylguanosine(46) in tRNA + S-adenosyl-L-homocysteine
- TrmD, tRNA G37 N-methylase TrmD (COG0336; EC 2.1.1.228): GF423_RS07815 (WP_154329015.1, 225 aa)
  guanosine(37) in tRNA + S-adenosyl-L-methionine = N(1)-methylguanosine(37) in tRNA + S-adenosyl-L-homocysteine + H(+)
- MnmA, tRNA U34 2-thiouridine synthase MnmA/TrmU, contains the PP-loop ATPase domain (COG0482; EC 2.8.1.13): GF423_RS11505 (WP_154328495.1, 358 aa)
  S-sulfanyl-L-cysteinyl-[protein] + uridine(34) in tRNA + AH2 + ATP = 2-thiouridine(34) in tRNA + L-cysteinyl-[protein] + A + AMP + diphosphate + H(+)
- MnmE, tRNA U34 5-carboxymethylaminomethyl modifying GTPase MnmE/TrmE (COG0486): GF423_RS07380 (WP_154327740.1, 458 aa)
- MnmG, tRNA U34 5-carboxymethylaminomethyl modifying enzyme MnmG/GidA (COG0445): GF423_RS06935 (WP_154327660.1, 625 aa)
- PcnB, tRNA nucleotidyltransferase/poly(A) polymerase (COG0617; EC 2.7.7.72): GF423_RS12815 (WP_154328729.1, 486 aa)
  a tRNA precursor + 2 CTP + ATP = a tRNA with a 3' CCA end + 3 diphosphate
- QueA, S-adenosylmethionine:tRNA-ribosyltransferase-isomerase (queuine synthetase) (COG0809; EC 2.4.99.17): GF423_RS04960 (WP_154327307.1, 360 aa), GF423_RS08290 (WP_154327902.1, 410 aa)
  7-aminomethyl-7-carbaguanosine(34) in tRNA + S-adenosyl-L-methionine = epoxyqueuosine(34) in tRNA + adenine + L-methionine + 2 H(+)
- QueC, 7-cyano-7-deazaguanine synthase (queuosine biosynthesis) (COG0603; EC 6.3.4.20): GF423_RS10005 (WP_154328220.1, 223 aa)
  7-carboxy-7-carbaguanine + NH4(+) + 2 ATP = 7-cyano-7-carbaguanine + 2 AMP + 2 diphosphate + 2 H(+)
- QueD, 6-pyruvoyl-tetrahydropterin synthase (COG0720; EC 4.1.2.50): GF423_RS10010 (WP_154328221.1, 117 aa)
  7,8-dihydroneopterin 3'-triphosphate + H2O = 6-carboxy-5,6,7,8-tetrahydropterin + triphosphate + acetaldehyde + 2 H(+)
- QueE, 7-carboxy-7-deazaguanine synthase NrdG/QueE (COG0602; EC:4.3.99.3): GF423_RS00650 (WP_154326525.1, 178 aa), GF423_RS10015 (WP_154329031.1, 196 aa)
  6-carboxy-5,6,7,8-tetrahydropterin + H(+) = 7-carboxy-7-carbaguanine + NH4(+)
- QueFC, NADPH-dependent 7-cyano-7-deazaguanine reductase QueF, C-terminal domain (COG0780; EC 1.7.1.13): GF423_RS10000 (WP_154328219.1, 158 aa)
  7-aminomethyl-7-carbaguanine + 2 NADP(+) = 7-cyano-7-carbaguanine + 2 NADPH + 3 H(+)
- QueG, Epoxyqueuosine reductase QueG (queuosine biosynthesis) (COG1600; EC 1.17.99.6): GF423_RS06700 (WP_235911585.1, 311 aa)
  epoxyqueuosine(34) in tRNA + AH2 = queuosine(34) in tRNA + A + H2O
- SpoU, tRNA G18 (ribose-2'-O)-methylase SpoU (COG0566; EC 2.1.1.34): GF423_RS00885 (WP_154326572.1, 254 aa), GF423_RS06610 (WP_154327606.1, 176 aa)
  guanosine(18) in tRNA + S-adenosyl-L-methionine = 2'-O-methylguanosine(18) in tRNA + S-adenosyl-L-homocysteine + H(+)
- TadA, tRNA(Arg) A34 adenosine deaminase TadA (COG0590; EC 3.5.4.33): GF423_RS08620 (WP_154327963.1, 146 aa), GF423_RS12745 (WP_154328718.1, 164 aa)
  adenosine(34) in tRNA + H2O + H(+) = inosine(34) in tRNA + NH4(+)
- RluF, tRNA(Tyr)-35 pseudouridylate synthase RluF (COG1187): GF423_RS03830 (WP_154327135.1, 470 aa)
- Tgt, Queuine/archaeosine tRNA-ribosyltransferase (COG0343; EC 2.4.2.29): GF423_RS13535 (WP_154328853.1, 376 aa)
  7-aminomethyl-7-carbaguanine + guanosine(34) in tRNA = 7-aminomethyl-7-carbaguanosine(34) in tRNA + guanine
- TilS, tRNA(Ile)-lysidine synthase TilS/MesJ or tRNA-C32 2-thiocytidine synthase TtcA (COG0037; EC 6.3.4.19;EC 2.8.1.-): GF423_RS12835 (WP_206113261.1, 449 aa)
  cytidine(34) in tRNA(Ile2) + L-lysine + ATP = lysidine(34) in tRNA(Ile2) + AMP + diphosphate + H(+)
- Trm4, tRNA-C34 or C48 C5-methylase Trm4/Trm9 (COG0144; EC:2.1.1.229;EC 2.1.1.-): GF423_RS05385 (WP_154327387.1, 468 aa)
  5-(carboxymethyl)uridine(34) in tRNA + S-adenosyl-L-methionine = 5-(2-methoxy-2-oxoethyl)uridine(34) in tRNA + S-adenosyl-L-homocysteine
- TrmA, tRNA/tmRNA/rRNA uracil-C5-methylase, TrmA/RlmC/RlmD family (COG2265; EC 2.1.1.35;EC 2.1.1.189;EC 2.1.1.190): GF423_RS10045 (WP_154328226.1, 403 aa), GF423_RS13705 (WP_154328884.1, 470 aa)
  uridine(54) in tRNA + S-adenosyl-L-methionine = 5-methyluridine(54) in tRNA + S-adenosyl-L-homocysteine + H(+); uridine(747) in 23S rRNA + S-adenosyl-L-methionine = 5-methyluridine(747) in 23S rRNA + S-adenosyl-L-homocysteine + H(+); uridine(1939) in 23S rRNA + S-adenosyl-L-methionine = 5-methyluridine(1939) in 23S rRNA + S-adenosyl-L-homocysteine + H(+)
- TapT, tRNA-U47 aminocarboxypropyltransferase TapT (COG1187; EC:2.5.1.25): GF423_RS03830 (WP_154327135.1, 470 aa)
  a uridine in tRNA + S-adenosyl-L-methionine = a 3-[(3S)-3-amino-3-carboxypropyl]uridine in tRNA + S-methyl-5'-thioadenosine + H(+)
- TrmN6, tRNA1(Val) A37 N6-methylase TrmN6 (COG4123; EC 2.1.1.223): GF423_RS13915 (WP_154328924.1, 236 aa)
  adenosine(37) in tRNA1(Val) + S-adenosyl-L-methionine = N(6)-methyladenosine(37) in tRNA1(Val) + S-adenosyl-L-homocysteine + H(+)
- TrmO, tRNA (Thr-GGU) A37 N6-methylase (COG1720; EC 2.1.1.-): GF423_RS12435 (WP_154328666.1, 228 aa)
- TrmR, tRNA 5-hydroxyU34 O-methylase TrmR/YrrM (COG4122; EC 2.1.1.-): GF423_RS07645 (WP_154327787.1, 212 aa)
- Trm14, tRNA-G6 N2-methylase Trm14 (COG0116; EC 2.1.1.256): GF423_RS06185 (WP_154327528.1, 575 aa)
  guanosine(6) in tRNA + S-adenosyl-L-methionine = N(2)-methylguanosine(6) in tRNA + S-adenosyl-L-homocysteine + H(+)
- TruA, tRNA-U38,U39,U40 pseudouridine synthase TruA (COG0101; EC 5.4.99.12): GF423_RS11120 (WP_154328422.1, 248 aa)
  uridine(38/39/40) in tRNA = pseudouridine(38/39/40) in tRNA
- Tyw1, Wyosine [tRNA(Phe)-imidazoG37] synthetase (COG0731; EC 4.1.3.44): GF423_RS06230 (WP_154327535.1, 259 aa)
  N(1)-methylguanosine(37) in tRNA(Phe) + pyruvate + S-adenosyl-L-methionine = 4-demethylwyosine(37) in tRNA(Phe) + 5'-deoxyadenosine + L-methionine + CO2 + H2O
Not found in this genome: MiaE (COG4445), Bud32 (COG3642), Pcc1 (COG2892), Trm11 (COG1041), MnmC (COG4121), CCA1 (COG1746), Cgi121 (COG1617), Gcd14 (COG2519), Pus10 (COG1258), SEN2 (COG1676), SelU (COG2603), Tan1 (COG1818), Thg1 (COG4021), TiaS (COG1571), TmcA (COG1444), TmcAL (COG1323), Trl1 (COG5324), Trm5 (COG2520), Trm7 (COG0293), TrmFO (COG1206), TrmJ (COG0565), Dcm (COG0270), CmoB (COG0500), CmoM (COG2227), TrmK (COG2384), TrmL (COG0219), TrmY (COG1901), Trm1 (COG1867), Trm10 (COG2419), TruB (COG0130), TruD (COG0585), Tyw3 (COG1590),  (COG2117)
